A KEGG organism pathway
Organism: Drosophila yakuba (Eukaryotes > Animals > Insects > Diptera)
Projected from a reference pathway through KEGG orthologs, so not all of it need apply to this organism.

Reaction sequence 1
1) 3-Phospho-D-glycerate <=> 3-Phosphonooxypyruvate. 3-Phospho-D-glycerate + NAD+ <=> 3-Phosphonooxypyruvate + NADH + H+ (R01513, EC 1.1.1.95). Catalysed by D-3-phosphoglycerate dehydrogenase / 2-oxoglutarate reductase: Dyak_GE12961.
2) 3-Phosphonooxypyruvate <=> O-Phospho-L-serine. O-Phospho-L-serine + 2-Oxoglutarate <=> 3-Phosphonooxypyruvate + L-Glutamate (R04173, EC 2.6.1.52). Catalysed by phosphoserine aminotransferase: Dyak_GE23844.
3) O-Phospho-L-serine => L-Serine. O-Phospho-L-serine + H2O <=> L-Serine + Orthophosphate (R00582, EC 3.1.3.3). Catalysed by phosphoserine phosphatase: Dyak_GE20838.

Reaction sequence 2
1) Glycine + Lipoylprotein <=> [Protein]-S8-aminomethyldihydrolipoyllysine + CO2 (R03425, EC 1.4.4.2). Catalysed by glycine cleavage system P protein (glycine dehydrogenase): Dyak_GE26022.
2) [Protein]-S8-aminomethyldihydrolipoyllysine + Tetrahydrofolate <=> Dihydrolipoylprotein + 5,10-Methylenetetrahydrofolate + Ammonia (R04125, EC 2.1.2.10). Catalysed by glycine cleavage system T protein (aminomethyltransferase): Dyak_GE18481.
3) Dihydrolipoylprotein => Lipoylprotein. Dihydrolipoylprotein + NAD+ <=> Lipoylprotein + NADH + H+ (R03815, EC 1.8.1.4). Catalysed by dihydrolipoyl dehydrogenase: Dyak_GE19931.
4) From the substrate of step 2: Glycine + Tetrahydrofolate => Ammonia + 5,10-Methylenetetrahydrofolate. Glycine + Tetrahydrofolate + NAD+ <=> 5,10-Methylenetetrahydrofolate + Ammonia + CO2 + NADH + H+ (R01221, EC 1.4.1.27). Catalysed by glycine cleavage system P protein (glycine dehydrogenase): Dyak_GE26022; dihydrolipoyl dehydrogenase: Dyak_GE19931; glycine cleavage system T protein (aminomethyltransferase): Dyak_GE18481; glycine cleavage system H protein: Dyak_GE22349, Dyak_GE22960.

Reaction sequence 3
1) L-Serine + L-Homocysteine => L-Cystathionine. L-Serine + L-Homocysteine <=> L-Cystathionine + H2O (R01290, EC 4.2.1.22). Catalysed by cystathionine beta-synthase: Dyak_GE17904.
2) L-Cystathionine <=> L-Cysteine. L-Cystathionine + H2O <=> L-Cysteine + Ammonia + 2-Oxobutanoate (R01001, EC 4.4.1.1). Catalysed by cystathionine gamma-lyase: Dyak_GE11987.

Further reactions
Glycine <=> L-Serine. 5,10-Methylenetetrahydrofolate + Glycine + H2O <=> Tetrahydrofolate + L-Serine (R00945, EC 2.1.2.1). Catalysed by glycine hydroxymethyltransferase: Dyak_GE15684.
L-Serine => Pyruvate. L-Serine <=> Pyruvate + Ammonia (R00220, EC 4.3.1.19). Catalysed by threonine dehydratase: Dyak_GE25945.
Sarcosine => Glycine. Sarcosine + Tetrahydrofolate + Electron-transferring flavoprotein <=> Glycine + 5,10-Methylenetetrahydrofolate + Reduced electron-transferring flavoprotein (R00611, EC 1.5.8.3). Catalysed by sarcosine dehydrogenase: Dyak_GE13964.
Betaine aldehyde => Betaine. Betaine aldehyde + NAD+ + H2O <=> Betaine + NADH + 2 H+ (R02565, EC 1.2.1.8). Catalysed by aldehyde dehydrogenase family 7 member A1: Dyak_GE22513, Dyak_GE22917.
Betaine aldehyde => Betaine. Betaine aldehyde + NADP+ + H2O <=> Betaine + NADPH + 2 H+ (R02566, EC 1.2.1.8). Catalysed by aldehyde dehydrogenase family 7 member A1: Dyak_GE22513, Dyak_GE22917.
L-Threonine <=> Glycine. L-Threonine <=> Glycine + Acetaldehyde (R00751, EC 4.1.2.48). Catalysed by threonine aldolase: Dyak_GE23939.
Glycine => Glyoxylate. Glycine + H2O + Oxygen <=> Glyoxylate + Ammonia + Hydrogen peroxide (R00366, EC 1.4.3.3). Catalysed by D-amino-acid oxidase: Dyak_GE14132.
Glycine <=> Sarcosine. S-Adenosyl-L-methionine + Glycine <=> S-Adenosyl-L-homocysteine + Sarcosine (R00367, EC 2.1.1.20). Catalysed by glycine N-methyltransferase: Dyak_GE26214.
Glycine <=> L-2-Amino-3-oxobutanoic acid. Acetyl-CoA + Glycine <=> CoA + L-2-Amino-3-oxobutanoic acid (R00371, EC 2.3.1.29). Catalysed by glycine C-acetyltransferase: Dyak_GE20178.
Aminoacetone => Methylglyoxal. Aminoacetone + H2O + Oxygen <=> Methylglyoxal + Ammonia + Hydrogen peroxide (R02529, EC 1.4.3.4). Catalysed by monoamine oxidase: Dyak_GE23466.
Glycine <=> Glyoxylate. Glycine + 2-Oxoglutarate <=> Glyoxylate + L-Glutamate (R00372, EC 2.6.1.44). Catalysed by alanine-glyoxylate transaminase / (R)-3-amino-2-methylpropionate-pyruvate transaminase: Dyak_GE19492; alanine-glyoxylate transaminase / serine-glyoxylate transaminase / serine-pyruvate transaminase: Dyak_Spat (Dyak_GE16753).
Glycine => 5-Aminolevulinate. Succinyl-CoA + Glycine <=> 5-Aminolevulinate + CoA + CO2 (R00830, EC 2.3.1.37). Catalysed by 5-aminolevulinate synthase: Dyak_Alas (Dyak_GE14349).
Glycine <=> L-Allothreonine. L-Allothreonine <=> Glycine + Acetaldehyde (R06171, EC 4.1.2.48). Catalysed by threonine aldolase: Dyak_GE23939.
L-Threonine => 2-Oxobutanoate. L-Threonine <=> 2-Oxobutanoate + Ammonia (R00996, EC 4.3.1.19). Catalysed by threonine dehydratase: Dyak_GE25945.
L-Threonine => L-2-Amino-3-oxobutanoic acid. L-Threonine + NAD+ <=> L-2-Amino-3-oxobutanoic acid + NADH + H+ (R01465, EC 1.1.1.103). Catalysed by threonine 3-dehydrogenase: Dyak_GE19685, Dyak_GE23237.
L-Serine <=> Hydroxypyruvate. L-Serine + Pyruvate <=> Hydroxypyruvate + L-Alanine (R00585, EC 2.6.1.51). Catalysed by alanine-glyoxylate transaminase / serine-glyoxylate transaminase / serine-pyruvate transaminase: Dyak_Spat.
L-Serine <=> Glycine. L-Serine + Glyoxylate <=> Hydroxypyruvate + Glycine (R00588, EC 2.6.1.45). Catalysed by alanine-glyoxylate transaminase / serine-glyoxylate transaminase / serine-pyruvate transaminase: Dyak_Spat.
L-Serine => L-Cysteine. L-Serine + Hydrogen sulfide <=> L-Cysteine + H2O (R00891, EC 4.2.1.22). Catalysed by cystathionine beta-synthase: Dyak_GE17904.
D-Glycerate <=> Hydroxypyruvate. D-Glycerate + NAD+ <=> Hydroxypyruvate + NADH + H+ (R01388, EC 1.1.1.81). Catalysed by glyoxylate/hydroxypyruvate reductase: Dyak_GE10159, Dyak_GE12350, Dyak_GE12351, Dyak_GE12352.
D-Glycerate <=> Hydroxypyruvate. D-Glycerate + NADP+ <=> Hydroxypyruvate + NADPH + H+ (R01392, EC 1.1.1.79, 1.1.1.81). Catalysed by glyoxylate/hydroxypyruvate reductase: Dyak_GE10159, Dyak_GE12350, Dyak_GE12351, Dyak_GE12352.
D-Glycerate => 2-Phospho-D-glycerate. D-Glycerate + ATP <=> 2-Phospho-D-glycerate + ADP (R08572, EC 2.7.1.165). Catalysed by glycerate 2-kinase: Dyak_GE18155.
2-Phospho-D-glycerate <=> 3-Phospho-D-glycerate (R01518, EC 5.4.2.11). Catalysed by 2,3-bisphosphoglycerate-dependent phosphoglycerate mutase: Dyak_GE10295, Dyak_Pglym78 (Dyak_GE23839), Dyak_GE24538.

Name of this pathway: Glycine, serine and threonine metabolism - Drosophila yakuba
KEGG pathway dya00260
Class: Metabolism > Amino acid metabolism

Modules complete in this genome
Serine biosynthesis, glycerate-3P => serine (M00020)
Cysteine biosynthesis, homocysteine + serine => cysteine (M00338)
Glycine cleavage system (M00621)
